A KEGG organism pathway
Organism: Paracoccidioides lutzii Pb01 (Eukaryotes > Fungi > Ascomycetes > Eurotiomycetes)
Derived from the reference map by orthology, which does not show that the pathway is active here.
Only part of this genome's gene assignments is listed here.

[Reaction sequence 1 (genes listed for only part of it)]
Step 1: 2-Oxoglutarate + Acetyl-CoA => (R)-2-Hydroxybutane-1,2,4-tricarboxylate. Acetyl-CoA + H2O + 2-Oxoglutarate <=> (R)-2-Hydroxybutane-1,2,4-tricarboxylate + CoA (R00271, EC 2.3.3.14). Catalysed by homocitrate synthase: PAAG_07089.
Step 2: (R)-2-Hydroxybutane-1,2,4-tricarboxylate <=> (Z)-But-1-ene-1,2,4-tricarboxylate. Reaction R03444.
Step 3: (Z)-But-1-ene-1,2,4-tricarboxylate <=> Homoisocitrate. Homoisocitrate <=> (Z)-But-1-ene-1,2,4-tricarboxylate + H2O (R04371, EC 4.2.1.36). Catalysed by homoaconitate hydratase: PAAG_03612.
Step 4: Homoisocitrate <=> 2-Oxoadipate. Homoisocitrate + NAD+ <=> 2-Oxoadipate + CO2 + NADH + H+ (R01934, EC 1.1.1.87). Catalysed by homoisocitrate dehydrogenase: PAAG_06387.
Step 5: 2-Oxoadipate <=> L-2-Aminoadipate. L-2-Aminoadipate + 2-Oxoglutarate <=> 2-Oxoadipate + L-Glutamate (R01939, EC 2.6.1.39). Catalysed by aromatic amino acid aminotransferase I / 2-aminoadipate transaminase: PAAG_05743.
Step 6: L-2-Aminoadipate => L-2-Aminoadipate adenylate. L-2-Aminoadipate + ATP <=> L-2-Aminoadipate adenylate + Diphosphate (R03098, EC 1.2.1.95). Catalysed by L-2-aminoadipate reductase: PAAG_08023.
Step 7: L-2-Aminoadipate adenylate => alpha-Aminoadipoyl-S-acyl enzyme. L-2-Aminoadipate adenylate + Holo-Lys2 <=> alpha-Aminoadipoyl-S-acyl enzyme + AMP (R04863, EC 1.2.1.95). Catalysed by L-2-aminoadipate reductase: PAAG_08023.
Step 8: alpha-Aminoadipoyl-S-acyl enzyme => L-2-Aminoadipate 6-semialdehyde. alpha-Aminoadipoyl-S-acyl enzyme + NADPH + H+ <=> L-2-Aminoadipate 6-semialdehyde + Holo-Lys2 + NADP+ (R04390, EC 1.2.1.95). Catalysed by L-2-aminoadipate reductase: PAAG_08023.
Step 9: L-2-Aminoadipate 6-semialdehyde <=> N6-(L-1,3-Dicarboxypropyl)-L-lysine. N6-(L-1,3-Dicarboxypropyl)-L-lysine + NADP+ + H2O <=> L-Glutamate + L-2-Aminoadipate 6-semialdehyde + NADPH + H+ (R02315, EC 1.5.1.10). Catalysed by saccharopine dehydrogenase (NADP+, L-glutamate forming): PAAG_02693.
Step 10: N6-(L-1,3-Dicarboxypropyl)-L-lysine <=> L-Lysine. N6-(L-1,3-Dicarboxypropyl)-L-lysine + NAD+ + H2O <=> L-Lysine + 2-Oxoglutarate + NADH + H+ (R00715, EC 1.5.1.7). Catalysed by saccharopine dehydrogenase (NAD+, L-lysine forming): PAAG_05847.

[Further reactions]
  L-Aspartate => 4-Phospho-L-aspartate. ATP + L-Aspartate <=> ADP + 4-Phospho-L-aspartate (R00480, EC 2.7.2.4). Catalysed by aspartate kinase: PAAG_07390 (PAAG_12388).
  4-Phospho-L-aspartate => L-Aspartate 4-semialdehyde. L-Aspartate 4-semialdehyde + Orthophosphate + NADP+ <=> 4-Phospho-L-aspartate + NADPH + H+ (R02291, EC 1.2.1.11). Catalysed by aspartate-semialdehyde dehydrogenase: PAAG_08065.
  L-Homoserine <=> L-Aspartate 4-semialdehyde. L-Homoserine + NAD+ <=> L-Aspartate 4-semialdehyde + NADH + H+ (R01773, EC 1.1.1.3). Catalysed by homoserine dehydrogenase: PAAG_01991.
  L-Homoserine <=> L-Aspartate 4-semialdehyde. L-Homoserine + NADP+ <=> L-Aspartate 4-semialdehyde + NADPH + H+ (R01775, EC 1.1.1.3). Catalysed by homoserine dehydrogenase: PAAG_01991.

This pathway is Lysine biosynthesis - Paracoccidioides lutzii Pb01.
KEGG pathway pbl00300
Class: Metabolism > Amino acid metabolism

[Modules complete in this genome]
  Lysine biosynthesis, AAA pathway, 2-oxoglutarate => 2-aminoadipate => lysine (M00030)
  Lysine biosynthesis, 2-oxoglutarate => 2-oxoadipate (M00433)
